Organism: Lonicera japonica
Source: MapMan bin assignment (PLAZA 5.0)

Genes assigned to this bin (3):
- Lj4A289G12
- Lj7C680G13
- Lj2A32G30

MapMan bin: RNA biosynthesis > RNA polymerase II-dependent transcription > transcription co-activation > SAGA complex > HAT histone acetyltransferase module > component ADA3
Identifier: 15.3.4.3.1.3
Parent bin: RNA biosynthesis > RNA polymerase II-dependent transcription > transcription co-activation > SAGA complex > HAT histone acetyltransferase module
